A KEGG organism pathway
Organism: Lutra lutra (Eurasian river otter) (Eukaryotes > Animals > Mammals > Carnivora)
The steps and any description are KEGG's general ones. This genome's genes are matched to them by orthology.

[Interactions and regulation (reference wiring, genes placed by orthology)]
NGF activates NTRK1 and NGFR by binding.
NTRK1 activates KIDINS220, SH2B2, SHC1 group (SHC1, SHC2, SHC3, SHC4) and IRS1 by phosphorylation.
NTRK1 activates FRS2 and PLCG1/PLCG2.
NTRK1 binds GRB2, ABL1 and MATK.
FRS2 binds CRKL/CRK.
CRKL/CRK binds RAPGEF1.
RAPGEF1 activates RAP1A/RAP1B/125106325 [RAP1B].
RAP1A/RAP1B/125106325 [RAP1B] activates BRAF.
BRAF activates MAP2K1/MAP2K2.
MAP2K1/MAP2K2 activates MAPK1/MAPK3 by phosphorylation.
MAPK1/MAPK3 activates RPS6KA3/RPS6KA1/RPS6KA2 and RPS6KA5 by phosphorylation.
MAPK1/MAPK3 inhibits HRAS/KRAS/NRAS by phosphorylation.
HRAS/KRAS/NRAS activates RAF1/BRAF and PIK3R2 group (PIK3R2, PIK3R3, PIK3R1, PIK3CD, PIK3CA, PIK3CB).
HRAS/KRAS/NRAS indirectly activates MAP3K3.
HRAS/KRAS/NRAS indirectly activates MAPK14 group (MAPK14, MAPK13, MAPK12, MAPK11, 125096321 [P38]) by phosphorylation.
MAP3K3 activates MAP2K5 by phosphorylation.
MAP2K5 activates MAPK7 by phosphorylation.
MAPK7 activates RPS6KA3/RPS6KA1/RPS6KA2 by phosphorylation.
RPS6KA3/RPS6KA1/RPS6KA2 activates ATF4 by phosphorylation.
RPS6KA3/RPS6KA1/RPS6KA2 inhibits HRAS/KRAS/NRAS by phosphorylation.
ATF4 induces expression of BCL2.
RAF1/BRAF activates MAP2K1/MAP2K2 by phosphorylation.
MAPK14 group activates MAPKAPK2 by phosphorylation.
MAPKAPK2 activates ATF4.
PIK3R2 group activates AKT3/AKT2/AKT1 and PDPK1 via Phosphatidylinositol-3,4,5-trisphosphate.
PDPK1 activates AKT3/AKT2/AKT1.
AKT3/AKT2/AKT1 indirectly phosphorylates NFKBIB/NFKBIA/NFKBIE.
AKT3/AKT2/AKT1 inhibits FOXO3, BAD and GSK3B by phosphorylation.
FOXO3 induces expression of FASLG.
NFKBIB/NFKBIA/NFKBIE dissociates from NFKB1/RELA.
RPS6KA5 activates ATF4 by phosphorylation.
KIDINS220 binds CRKL/CRK.
SH2B2 binds GRB2.
GRB2 binds SOS2/SOS1 and PTPN11/125097434 [PTPN11].
PTPN11/125097434 [PTPN11] binds PIK3R2 group.
SOS2/SOS1 activates HRAS/KRAS/NRAS.
IRS1 activates PIK3R2 group.
SHC1 group binds GAB1 and GRB2.
GAB1 binds PIK3R2 group.
PLCG1/PLCG2 activates PRKCD via Diacylglycerol.
PLCG1/PLCG2 activates CALM3 group (CALM3, CALML6, CALML4, CALM1, CALM2, 125092830 [CALM], 125097532 [CALM], 125099896 [CALM], 125107709 [CALM]) via Calcium cation.
CALM3 group activates CAMK2B group (CAMK2B, CAMK2G, CAMK2D, CAMK2A, CAMK4).
CAMK2B group indirectly activates ATF4.
PRKCD activates MAP2K1/MAP2K2.
NGFR binds ARHGDIA/ARHGDIG/ARHGDIB, PRDM4, 125091748 [MAGED1], TRAF6, ZNF274, RIPK2, IRAK1 group (IRAK1, IRAK2, IRAK3, IRAK4) and SORT1.
NGFR inhibits RHOA.
NGFR activates CDC42/125094750 [CDC42]/125107993 [CDC42], RAC1/125101158 [RAC1] and BEX3.
NGFR inhibits PIK3R2 group via N-Acylsphingosine.
ARHGDIA/ARHGDIG/ARHGDIB activates RHOA.
TRAF6 ubiquitinates ZNF274.
TRAF6 activates MAPK8/MAPK10/MAPK9.
MAPK8/MAPK10/MAPK9 activates JUN and TP53.
TP53 activates BAX/125086017 [BAX].
BEX3 binds YWHAE/125107588 [YWHAE]/125108683 [YWHAE].
RAC1/125101158 [RAC1] activates MAP3K1 and MAP3K5.
MAP3K5 activates MAP2K7.
MAP2K7 activates MAPK8/MAPK10/MAPK9.
MAP3K1 activates MAP2K7.
CDC42/125094750 [CDC42]/125107993 [CDC42] activates MAP3K1 and MAP3K5.
BDNF activates NTRK2 and NGFR by binding.
NTRK2 activates SH2B2, SHC1 group and IRS1 by phosphorylation.
NTRK2 binds GRB2, ABL1 and MATK.
NTRK2 activates PLCG1/PLCG2.
NTF4 activates NTRK2 and NGFR by binding.
NTF3 activates NTRK1, NTRK2, NTRK3 and NGFR by binding.
NTRK3 activates SH2B2, SHC1 group and IRS1 by phosphorylation.
NTRK3 binds GRB2, ABL1 and MATK.
NTRK3 activates PLCG1/PLCG2.
TP73 inhibits TP53.
The complex of IRAK1 group + TRAF6 indirectly activates IKBKB.
IKBKB phosphorylates NFKBIB/NFKBIA/NFKBIE.

[Genes]
PIK3CD (125096824): phosphatidylinositol 4,5-bisphosphate 3-kinase catalytic subunit delta isoform isoform X1 [K00922; EC 2.7.1.153]
PIK3CA (125100627): phosphatidylinositol 4,5-bisphosphate 3-kinase catalytic subunit alpha isoform [K00922; EC 2.7.1.153]
PIK3CB (125103868): phosphatidylinositol 4,5-bisphosphate 3-kinase catalytic subunit beta isoform [K00922; EC 2.7.1.153]
PLCG1 (125109927): 1-phosphatidylinositol 4,5-bisphosphate phosphodiesterase gamma-1 isoform X1 [K01116; EC 3.1.4.11]
BAD (125079150): Bcl-2-antagonist of cell death [K02158]
125086017: apoptosis regulator BAX-like [K02159]
BAX (125089829): apoptosis regulator BAX [K02159]
BCL2 (125081686): apoptosis regulator Bcl-2 isoform X1 [K02161]
CALM3 (125089454): calmodulin-1 [K02183]
125092830: calmodulin-1 [K02183]
CALML6 (125097034): calmodulin-like protein 6 [K02183]
125097532: calmodulin-1-like [K02183]
125099896: calmodulin-1-like [K02183]
CALML4 (125104272): calmodulin-like protein 4 isoform X1 [K02183]
CALM1 (125104293): calmodulin-1 [K02183]
125107709: calmodulin-like protein 3 [K02183]
CALM2 (125109105): calmodulin-1 [K02183]
NFKB1 (125093224): nuclear factor NF-kappa-B p105 subunit isoform X1 [K02580]
NFKBIB (125088499): NF-kappa-B inhibitor beta isoform X1 [K02581]
NGF (125099036): beta-nerve growth factor [K02582]
NGFR (125087886): tumor necrosis factor receptor superfamily member 16 [K02583]
PIK3R2 (125082268): phosphatidylinositol 3-kinase regulatory subunit beta [K02649]
PIK3R3 (125097558): phosphatidylinositol 3-kinase regulatory subunit gamma [K02649]
PIK3R1 (125099801): phosphatidylinositol 3-kinase regulatory subunit alpha isoform X1 [K02649]
HRAS (125078621): GTPase HRas isoform X1 [K02833]
GSK3B (125097853): glycogen synthase kinase-3 beta isoform X1 [K03083; EC 2.7.11.26]
SOS2 (125104149): son of sevenless [K03099]
SOS1 (125109653): son of sevenless [K03099]
TRAF6 (125078866): TNF receptor-associated factor 6 [K03175; EC 2.3.2.27]
NTRK1 (125085737): high affinity nerve growth factor receptor [K03176; EC 2.7.10.1]
RAP1A (125096746): Ras-related protein Rap-1A [K04353]
BDNF (125079596): brain-derived neurotrophic factor [K04355]
NTF3 (125107864): neurotrophin 3 [K04356]
NTRK2 (125083535): BDNF/NT-3 growth factors receptor isoform X1 [K04360; EC 2.7.10.1]
GRB2 (125087106): growth factor receptor-bound protein 2 [K04364]
BRAF (125080584): serine/threonine-protein kinase B-raf isoform X1 [K04365; EC 2.7.11.1]
RAF1 (125108469): RAF proto-oncogene serine/threonine-protein kinase isoform X1 [K04366; EC 2.7.11.1]
MAP2K1 (125105594): dual specificity mitogen-activated protein kinase kinase 1 isoform X1 [K04368; EC 2.7.12.2]
MAP2K2 (125086704): dual specificity mitogen-activated protein kinase kinase 2 [K04369; EC 2.7.12.2]
MAPK1 (125081690): mitogen-activated protein kinase 1 [K04371; EC 2.7.11.24]
MAPK3 (125090203): mitogen-activated protein kinase 3 [K04371; EC 2.7.11.24]
RPS6KA3 (125091422): ribosomal protein S6 kinase alpha-3 isoform X1 [K04373; EC 2.7.11.1]
RPS6KA1 (125097938): ribosomal protein S6 kinase alpha-1 isoform X1 [K04373; EC 2.7.11.1]
RPS6KA2 (125102292): ribosomal protein S6 kinase alpha-2 isoform X1 [K04373; EC 2.7.11.1]
ATF4 (125106338): cyclic AMP-dependent transcription factor ATF-4 [K04374]
FASLG (125086282): tumor necrosis factor ligand superfamily member 6 [K04389]
RAC1 (125090900): ras-related C3 botulinum toxin substrate 1 [K04392]
125101158: ras-related C3 botulinum toxin substrate 1-like [K04392]
125094750: cell division control protein 42 homolog [K04393]
CDC42 (125097697): cell division control protein 42 homolog isoform X1 [K04393]
125107993: cell division control protein 42 homolog [K04393]
MAP3K1 (125101058): mitogen-activated protein kinase kinase kinase 1 isoform X1 [K04416; EC 2.7.11.25]
MAP3K3 (125087832): mitogen-activated protein kinase kinase kinase 3 isoform X1 [K04421; EC 2.7.11.25]
MAP3K5 (125103005): mitogen-activated protein kinase kinase kinase 5 [K04426; EC 2.7.11.25]
MAP2K7 (125085818): dual specificity mitogen-activated protein kinase kinase 7 isoform X1 [K04431; EC 2.7.12.2]
CRKL (125082002): C-crk adapter molecule crk [K04438]
CRK (125087250): C-crk adapter molecule crk [K04438]
MAPK8 (125084526): mitogen-activated protein kinase 8 isoform X1 [K04440; EC 2.7.11.24]
MAPK10 (125093137): mitogen-activated protein kinase 10 isoform X1 [K04440; EC 2.7.11.24]
MAPK9 (125099732): mitogen-activated protein kinase 9 isoform X1 [K04440; EC 2.7.11.24]
125096321: mitogen-activated protein kinase 13-like [K04441; EC 2.7.11.24]
MAPK14 (125101777): mitogen-activated protein kinase 14 isoform X1 [K04441; EC 2.7.11.24]
MAPK13 (125103018): mitogen-activated protein kinase 13 [K04441; EC 2.7.11.24]
MAPK12 (125106184): mitogen-activated protein kinase 12 isoform X1 [K04441; EC 2.7.11.24]
MAPK11 (125106185): mitogen-activated protein kinase 11 isoform X1 [K04441; EC 2.7.11.24]
MAPKAPK2 (125085671): MAP kinase-activated protein kinase 2 isoform X1 [K04443; EC 2.7.11.1]
RPS6KA5 (125104128): ribosomal protein S6 kinase alpha-5 isoform X1 [K04445; EC 2.7.11.1]
JUN (125098159): transcription factor Jun [K04448]
TP53 (125087037): cellular tumor antigen p53 isoform X1 [K04451]
AKT3 (125086439): RAC-gamma serine/threonine-protein kinase isoform X1 [K04456; EC 2.7.11.1]
AKT2 (125089561): RAC-beta serine/threonine-protein kinase isoform X1 [K04456; EC 2.7.11.1]
AKT1 (125104283): RAC-alpha serine/threonine-protein kinase [K04456; EC 2.7.11.1]
MAP2K5 (125103769): dual specificity mitogen-activated protein kinase kinase 5 isoform X1 [K04463; EC 2.7.12.2]
MAPK7 (125088025): mitogen-activated protein kinase 7 [K04464; EC 2.7.11.24]
PSEN1 (125103933): presenilin 1 [K04505; EC 3.4.23.-]
RHOA (125080203): transforming protein RhoA [K04513]
CAMK2B (125080735): calcium/calmodulin-dependent protein kinase type II subunit beta isoform X1 [K04515; EC 2.7.11.17]
CAMK2G (125084354): calcium/calmodulin-dependent protein kinase type II subunit gamma isoform X1 [K04515; EC 2.7.11.17]
CAMK2D (125093303): calcium/calmodulin-dependent protein kinase type II subunit delta isoform X1 [K04515; EC 2.7.11.17]
CAMK2A (125100120): calcium/calmodulin-dependent protein kinase type II subunit alpha isoform X1 [K04515; EC 2.7.11.17]
PSEN2 (125085890): presenilin 2 [K04522; EC 3.4.23.-]
IRAK1 (125091300): interleukin-1 receptor-associated kinase 1-like isoform X1 [K04730; EC 2.7.11.1]
IRAK2 (125108718): interleukin-1 receptor-associated kinase-like 2 isoform X1 [K04731; EC 2.7.11.1]
IRAK3 (125107826): interleukin-1 receptor-associated kinase 3-like [K04732; EC 2.7.11.1]
IRAK4 (125106124): interleukin-1 receptor-associated kinase 4 [K04733; EC 2.7.11.1]
NFKBIA (125105211): NF-kappa-B inhibitor alpha [K04734]
RELA (125078405): transcription factor p65 isoform X1 [K04735]
NTRK3 (125104730): NT-3 growth factor receptor isoform X1 [K05101; EC 2.7.10.1]
PLCG2 (125089755): 1-phosphatidylinositol 4,5-bisphosphate phosphodiesterase gamma-2 isoform X1 [K05859; EC 3.1.4.11]
CAMK4 (125099686): calcium/calmodulin-dependent protein kinase type IV isoform X1 [K05869; EC 2.7.11.17]
NFKBIE (125101714): NF-kappa-B inhibitor epsilon [K05872]
PRKCD (125078754): protein kinase C delta type [K06068; EC 2.7.11.13]
PDPK1 (125090410): 3-phosphoinositide-dependent protein kinase 1 [K06276; EC 2.7.11.1]
RAPGEF1 (125084098): Rap guanine nucleotide exchange factor 1 [K06277]
SHC1 (125086356): SHC-transforming protein 1 [K06279]
ABL1 (125083176): tyrosine-protein kinase ABL1 isoform X1 [K06619; EC 2.7.10.2]
YWHAE (125087039): 14-3-3 protein epsilon isoform X1 [K06630]
125107588: 14-3-3 protein epsilon [K06630]
125108683: 14-3-3 protein epsilon-like [K06630]
SH2B2 (125090246): SH2B adapter protein 2 isoform X1 [K07193]
IKBKB (125094028): inhibitor of nuclear factor kappa-B kinase subunit beta [K07209; EC 2.7.11.10]
PTPN11 (125081916): tyrosine-protein phosphatase non-receptor type 11 isoform X1 [K07293; EC 3.1.3.48]
125097434: LOW QUALITY PROTEIN: tyrosine-protein phosphatase non-receptor type 11-like [K07293; EC 3.1.3.48]
KRAS (125106241): GTPase KRas isoform X1 [K07827]
NRAS (125098043): GTPase NRas [K07828]
125106325: ras-related protein Rap-1b-like protein [K07836]
RAP1B (125107556): ras-related protein Rap-1b [K07836]
RIPK2 (125098185): receptor-interacting serine/threonine-protein kinase 2 isoform X1 [K08846; EC 2.7.11.1]
MATK (125086785): megakaryocyte-associated tyrosine-protein kinase [K08888; EC 2.7.10.2]
FOXO3 (125101725): LOW QUALITY PROTEIN: forkhead box protein O3-like [K09408]
GAB1 (125092990): GRB2-associated-binding protein 1 [K09593]
TP73 (125096985): tumor protein p73 isoform X1 [K10148]
SORT1 (125096833): sortilin [K12388]
NTF4 (125089665): neurotrophin 4 [K12457]
ZNF274 (125089016): neurotrophin receptor-interacting factor homolog [K12458]
KIDINS220 (125108261): ankyrin repeat-rich membrane spanning protein [K12460]
FRS2 (125106528): fibroblast growth factor receptor substrate 2 [K12461]
ARHGDIA (125087912): rho GDP-dissociation inhibitor 1 [K12462]
ARHGDIG (125091148): rho GDP-dissociation inhibitor 3 [K12462]
ARHGDIB (125107126): rho GDP-dissociation inhibitor 2 [K12462]
PRDM4 (125107046): PR domain zinc finger protein 4 isoform X1 [K12463; EC 2.1.1.-]
125091748: melanoma-associated antigen D1 [K12464]
BEX3 (125092343): protein BEX3 [K12465]
IRS1 (125095145): insulin receptor substrate 1 [K16172]
SHC2 (125087478): SHC-transforming protein 2 [K17447]
SHC3 (125083737): SHC-transforming protein 3 [K17448]
SHC4 (125105042): SHC-transforming protein 4 [K17449]

The pathway described above: Neurotrophin signaling pathway - Lutra lutra (Eurasian river otter)
KEGG pathway llv04722
Class: Organismal Systems > Nervous system
